MapMan bin: Solute transport > carrier-mediated transport > MOP superfamily > MATE family > metabolite transporter (DTX-type)
Species: Galdieria sulphuraria
Database: MapMan bin assignment (Mercator4 X4, Ensembl Plants 39)
Identifier: 24.2.4.1.1
Parent bin: Solute transport > carrier-mediated transport > MOP superfamily > MATE family

Genes assigned to this bin (2):
- Gasu_05050 (multidrug resistance protein, MOP family)
- Gasu_44330 (multidrug resistance protein, MOP family)
